Isomerases: intramolecular oxidoreductases (EC 5.3) in the metabolic network rhea_DROME of Drosophila melanogaster (Fruit fly)

- hydroxypyruvate isomerase: 3-hydroxypyruvate <=> 2-hydroxy-3-oxopropanoate [generic compartment 1]. Genes: Gip. EC 5.3.1.22
- prostaglandin-E synthase: prostaglandin E2 <=> prostaglandin H2 [generic compartment 1]. Genes: p23. EC 5.3.99.3
- S-methyl-5-thioribose-1-phosphate isomerase: 5-(methylsulfanyl)-alpha-D-ribose 1-phosphate <=> 5-(methylsulfanyl)-D-ribulose 1-phosphate [generic compartment 1]. Genes: CG11334. EC 5.3.1.23
- glucose-6-phosphate isomerase: alpha-D-glucose 6-phosphate <=> beta-D-fructose 6-phosphate [generic compartment 1]. Genes: Pgi. EC 5.3.1.9
- triose-phosphate isomerase: D-glyceraldehyde 3-phosphate <=> dihydroxyacetone phosphate [generic compartment 1]. Genes: Tpi. EC 5.3.1.1
- L-dopachrome isomerase: L-dopachrome <=> 5,6-dihydroxyindole-2-carboxylate [generic compartment 1]. Genes: yellow-f2 or yellow-f. EC 5.3.3.12
